MapMan bin: Cell wall organisation > cutin and suberin > export > cuticular lipid transfer accessory factor (LTPG)
Species: Lonicera japonica
Database: MapMan bin assignment (PLAZA 5.0)
Identifier: 21.9.4.4
Parent bin: Cell wall organisation > cutin and suberin > export

Genes assigned to this bin (1):
- Lj6P827T20
